Organism: Bradyrhizobium stylosanthis. Proteins placed by automatic annotation (unreviewed entries).

Sub-pathway: UMP from uracil
Step 1 of 1: uracil phosphoribosyltransferase (EC 2.4.2.9). Genes: upp (FBZ96_1147, A0A560D1M2), upp (FBZ96_105370, A0A560DNS4)
  UMP + diphosphate = 5-phospho-alpha-D-ribose 1-diphosphate + uracil [RHEA:13017]

Pathway: UMP biosynthesis via salvage pathway (pyrimidine metabolism) in Bradyrhizobium stylosanthis.
